L-arginine degradation via AST pathway in Qipengyuania nanhaisediminis

Class: Amino-acid degradation. Proteins placed by automatic annotation (unreviewed entries).

Sub-pathway: L-glutamate and succinate from L-arginine
Step 2 of 5: N-succinylarginine dihydrolase (EC 3.5.3.23). Genes: astB (SAMN04488060_2065, A0A1I5NSE8)
  N(2)-succinyl-L-arginine + 2 H2O + 2 H(+) = N(2)-succinyl-L-ornithine + 2 NH4(+) + CO2 [RHEA:19533]
